Cellular respiration > glycolysis > cytosolic glycolysis > phosphofructokinase activities > ATP-dependent phosphofructokinase
Cenchrus purpureus, MapMan bin assignment (PLAZA 5.0)

Identifier: 2.1.1.1.1
Parent bin: Cellular respiration > glycolysis > cytosolic glycolysis > phosphofructokinase activities

Genes assigned to this bin (11):
GWHGAORA004194 GWHGAORA017321 GWHGAORA017360 GWHGAORA031657 GWHGAORA033943 GWHGAORA038592 GWHGAORA038610 GWHGAORA039137 GWHGAORA041000 GWHGAORA044741 GWHGAORA053595
